Cationic antimicrobial peptide (CAMP) resistance - Corynebacterium renale
KEGG pathway crl01503
Organism: Corynebacterium renale (Prokaryotes > Bacteria > Actinomycetota > Corynebacterium)
Genes are placed on KEGG's reference pathway by orthology. The organism may not use every step.
Class: Human Diseases > Drug resistance: antimicrobial

## Genes
- lytC (NCTC7448_00798): N-Acetymuramyl-L-Alanine Amidase [K01448; EC 3.5.1.28]
- ppiA (NCTC7448_00829): peptidyl-prolyl cis-trans isomerase A [K03767; EC 5.2.1.8]
